FAD biosynthesis in Thermus thermophilus HB8

Class: Cofactor biosynthesis. Proteins placed by automatic annotation (unreviewed entries).

Sub-pathway: FAD from FMN
Step 1 of 1: FAD synthase (EC 2.7.7.2); riboflavin kinase (EC 2.7.1.26). Genes: TTHA0527 (Q5SKW6)
  FMN + ATP + H(+) = FAD + diphosphate [RHEA:17237]
  riboflavin + ATP = FMN + ADP + H(+) [RHEA:14357]
